Toluene degradation - Sphingomonas bisphenolicum
KEGG pathway sbin00623
Organism: Sphingomonas bisphenolicum (Prokaryotes > Bacteria > Alphaproteobacteria > Sphingomonas)
Derived from the reference map by orthology, which does not show that the pathway is active here.
Class: Metabolism > Xenobiotics biodegradation and metabolism

[Reactions]
* Benzyl alcohol => Benzaldehyde. Benzyl alcohol + NAD+ <=> Benzaldehyde + NADH + H+ (R01763, EC 1.1.1.90). Catalysed by aryl-alcohol dehydrogenase: SBA_ch1_02270, SBA_ch2_1780.
* 4-Cresol => 4-Hydroxybenzaldehyde. 4-Cresol + 4 Oxidized azurin + H2O <=> 4-Hydroxybenzaldehyde + 4 Reduced azurin + 4 H+ (R02675, EC 1.17.9.1). Catalysed by 4-cresol dehydrogenase (hydroxylating) flavoprotein subunit: SBA_ch2_6540.
* 3-Chloro-2-methyldienelactone => 3-Chloro-2-methylmaleylacetate. 3-Chloro-2-methyldienelactone + H2O <=> 3-Chloro-2-methylmaleylacetate (R09220, EC 3.1.1.45). Catalysed by carboxymethylenebutenolidase: SBA_ch1_03520, SBA_ch1_05310.
* 2-Chloro-5-methyl-cis-dienelactone => 2-Chloro-5-methylmaleylacetate. 2-Chloro-5-methyl-cis-dienelactone + H2O <=> 2-Chloro-5-methylmaleylacetate (R09222, EC 3.1.1.45). Catalysed by carboxymethylenebutenolidase: SBA_ch1_03520, SBA_ch1_05310.
* 2,4-Dimethylphenol => 4-Hydroxy-3-methylbenzaldehyde. 2,4-Dimethylphenol + 4 Oxidized azurin + H2O <=> 4-Hydroxy-3-methylbenzaldehyde + 4 Reduced azurin + 4 H+ (R11194, EC 1.17.9.1). Catalysed by 4-cresol dehydrogenase (hydroxylating) flavoprotein subunit: SBA_ch2_6540.

[Compounds on the reference map, across all species]
Succinyl-CoA; 4-Hydroxybenzoate; Benzoate; 3,4-Dihydroxybenzoate; Benzaldehyde; Benzoyl-CoA; Benzyl alcohol; 3-Hydroxybenzoate; 4-Hydroxybenzaldehyde; Toluene; 3-Cresol; 4-Cresol; o-Cresol; 4-Sulfobenzoate; 2,3-Dihydroxytoluene; 3-Hydroxybenzaldehyde; 3-Hydroxybenzyl alcohol; 3-Methyl-cis,cis-hexadienedioate; 3-Methylmuconolactone; 4-Methylmuconolactone; Toluene-cis-dihydrodiol; Toluene-4-sulfonate; 4-Sulfobenzyl alcohol; 4-Sulfobenzaldehyde; 4-Methylcatechol; Benzylsuccinate; Benzylsuccinyl-CoA; E-Phenylitaconyl-CoA; (2S)-[(R)-Hydroxy(phenyl)methyl]succinyl-CoA; (S)-2-Benzoylsuccinyl-CoA; 2,4-Dimethylphenol; 2,4-Dichlorotoluene; 4,6-Dichloro-3-methyl-cis-1,2-dihydroxycyclohexa-3,5-diene; 4,6-Dichloro-3-methylcatechol; 3,5-Dichloro-2-methylmuconate; 2-Chloro-5-methyl-cis-dienelactone; 2-Chloro-5-methylmaleylacetate; 5-Methylmaleylacetate; 2-Methyl-3-oxoadipate; 3,5-Dichloro-2-methylmuconolactone; 3-Chloro-2-methyldienelactone; 3-Chloro-2-methylmaleylacetate; 4-Methyl-3-oxoadipate-enol-lactone; 4-Methyl-3-oxoadipate; 4-Hydroxy-3-methylbenzaldehyde; 4-Hydroxy-3-methylbenzoate; 4-Hydroxyisophthalate

[Related pathways]
* Benzoate degradation; Xylene degradation
